Hematopoietic cell lineage - Panthera leo (lion)
KEGG pathway plez04640
Organism: Panthera leo (lion) (Eukaryotes > Animals > Mammals > Carnivora)
The steps and any description are KEGG's general ones. This genome's genes are matched to them by orthology.
Class: Organismal Systems > Immune system

Genes
  DNTT (122202020): DNA nucleotidylexotransferase [K00977; EC 2.7.7.31]
  CD38 (122218597): ADP-ribosyl cyclase 1 [K01242; EC 3.2.2.6, 2.4.99.20]
  MME (122229932): neprilysin [K01389; EC 3.4.24.11]
  TNF (122219685): tumor necrosis factor superfamily, member 2 [K03156]
  CD55 (122212447): decay accelerating factor [K04006]
  CD59 (122200674): CD59 antigen [K04008]
  CR1L (122212424): complement component (3b/4b) receptor 1 [K04011]
  CR2 (122212423): complement receptor type 2 [K04012]
  IL1A (122216323): interleukin 1 alpha [K04383]
  IL1R1 (122215924): interleukin 1 receptor type I [K04386]
  IL1R2 (122215929): interleukin 1 receptor type II [K04387]
  CD14 (122218727): monocyte differentiation antigen CD14 [K04391]
  IL1B (122216319): interleukin 1 beta [K04519]
  IL3 (122229954): interleukin 3 [K04736]
  IL3RA (122212662): interleukin 3 receptor alpha [K04737]
  IL6R (122212253): interleukin 6 receptor [K05055]
  IL11RA (122205124): interleukin 11 receptor alpha [K05056]
  CSF3R (122227217): granulocyte colony-stimulating factor receptor [K05061]
  CSF2RA (122212628): granulocyte-macrophage colony-stimulating factor receptor alpha [K05066]
  122212666: granulocyte-macrophage colony-stimulating factor receptor alpha [K05066]
  IL5RA (122214591): interleukin 5 receptor alpha [K05067]
  IL2RA (122223832): interleukin 2 receptor alpha [K05068]
  IL4R (122209405): interleukin 4 receptor [K05071]
  IL7R (122227572): interleukin 7 receptor [K05072]
  IL9R (122210094): interleukin 9 receptor [K05073]
  EPOR (122213305): erythropoietin receptor [K05079]
  CSF1R (122226362): macrophage colony-stimulating factor 1 receptor [K05090; EC 2.7.10.1]
  KIT (122218227): proto-oncogene tyrosine-protein kinase Kit [K05091; EC 2.7.10.1]
  FLT3 (122220415): fms-related tyrosine kinase 3 [K05092; EC 2.7.10.1]
  IL6 (122213501): interleukin 6 [K05405]
  IL11 (122208912): interleukin 11 [K05417]
  CSF3 (122206544): granulocyte colony-stimulating factor [K05423]
  CSF2 (122200288): granulocyte-macrophage colony-stimulating factor [K05427]
  IL5 (122200306): interleukin 5 [K05428]
  IL4 (122229968): interleukin 4 [K05430]
  IL7 (122211298): interleukin 7 [K05431]
  EPO (122209945): erythropoietin [K05437]
  CSF1 (122228318): macrophage colony-stimulating factor 1 [K05453]
  FLT3LG (122207913): fms-related tyrosine kinase 3 ligand [K05454]
  KITLG (122224892): KIT ligand [K05461]
  CD44 (122200273): CD44 antigen [K06256]
  CD36 (122206880): CD36 antigen [K06259]
  GP5 (122198659): platelet glycoprotein V [K06260]
  GP1BA (122206235): platelet glycoprotein Ib alpha chain [K06261]
  GP9 (122204559): platelet glycoprotein IX [K06263]
  122211664: T-cell surface glycoprotein CD1a-like [K06448]
  122211848: T-cell surface glycoprotein CD1a-like [K06448]
  122212032: T-cell surface glycoprotein CD1e, membrane-associated-like [K06448]
  CD2 (122228519): T-cell surface glycoprotein CD2 [K06449]
  CD3D (122199658): T-cell surface glycoprotein CD3 delta chain [K06450]
  CD3E (122200624): T-cell surface glycoprotein CD3 epsilon chain [K06451]
  CD3G (122200897): T-cell surface glycoprotein CD3 gamma chain [K06452]
  CD4 (122224173): T-cell surface glycoprotein CD4 [K06454]
  CD5 (122200284): T-cell surface glycoprotein CD5 [K06455]
  CD8A (122216297): T-cell surface glycoprotein CD8 alpha chain [K06458]
  CD8B (122216299): T-cell surface glycoprotein CD8 beta chain [K06459]
  CD9 (122224139): CD9 antigen [K06460]
  122209447: integrin alpha M [K06461]
  CD19 (122210123): B-lymphocyte antigen CD19 [K06465]
  MS4A1 (122199398): B-lymphocyte antigen CD20 [K06466]
  CD22 (122208199): CD22 antigen [K06467]
  122207858: CD33 antigen [K06473]
  CD34 (122211801): CD34 antigen [K06474]
  ITGA2B (122206566): integrin alpha 2B [K06476]
  ITGA1 (122226645): integrin alpha 1 [K06480]
  ITGA2 (122226642): integrin alpha 2 [K06481]
  ITGA3 (122206352): integrin alpha 3 [K06482]
  ITGA4 (122226327): integrin alpha 4 [K06483]
  ITGA5 (122224640): integrin alpha 5 [K06484]
  ITGA6 (122226247): integrin alpha 6 [K06485]
  122205880: integrin beta-3-like [K06493]
  122212794: integrin beta-3 [K06493]
  122212796: integrin beta-3-like [K06493]
  FCGR1A (122228619): high affinity immunoglobulin gamma Fc receptor I [K06498]
  TFRC (122198662): transferrin receptor [K06503]
  GYPA (122216978): glycophorin A [K06575]
  THPO (122230090): thrombopoietin [K06854]
  122222684: immunoglobulin heavy chain [K06856]
  ANPEP (122221114): aminopeptidase N [K11140; EC 3.4.11.2]
